L-isoleucine biosynthesis in Lactiplantibacillus fabifermentans DSM 21115

Class: Amino-acid biosynthesis. Proteins placed by automatic annotation (unreviewed entries).

Sub-pathway: L-isoleucine from 2-oxobutanoate
Step 4 of 4: branched-chain-amino-acid transaminase (EC 2.6.1.42). Genes: DY78_GL000888 (A0A0R2NUF7)
  L-isoleucine + 2-oxoglutarate = (S)-3-methyl-2-oxopentanoate + L-glutamate [RHEA:24801]
  L-valine + 2-oxoglutarate = 3-methyl-2-oxobutanoate + L-glutamate [RHEA:24813]
  L-leucine + 2-oxoglutarate = 4-methyl-2-oxopentanoate + L-glutamate [RHEA:18321]
